A KEGG organism pathway
Organism: Marinobacter adhaerens (Prokaryotes > Bacteria > other Gammaproteobacteria > Marinobacter)
Derived from the reference map by orthology, which does not show that the pathway is active here.

Reaction sequence 1
1) Acetyl-CoA <=> Acetyl phosphate. Acetyl-CoA + Orthophosphate <=> CoA + Acetyl phosphate (R00230, EC 2.3.1.8). Catalysed by phosphate acetyltransferase: pta (HP15_1498).
2) Acetyl phosphate <=> Acetate. ATP + Acetate <=> ADP + Acetyl phosphate (R00315, EC 2.7.2.1). Catalysed by acetate kinase: HP15_1499.

Reaction sequence 2 (genes listed for only part of it)
1) Acetyl-CoA => Pyruvate. 2 Reduced ferredoxin + Acetyl-CoA + CO2 + 2 H+ <=> 2 Oxidized ferredoxin + Pyruvate + CoA (R01196, EC 1.2.7.1). Catalysed by pyruvate-ferredoxin/flavodoxin oxidoreductase: HP15_3392. Alternatively: Pyruvate + CoA + Oxidized flavodoxin <=> Acetyl-CoA + CO2 + Reduced flavodoxin (R10866, EC 1.2.8.1). Catalysed by pyruvate-ferredoxin/flavodoxin oxidoreductase: HP15_3392.
2) Pyruvate => Phosphoenolpyruvate. ATP + Pyruvate + H2O <=> AMP + Phosphoenolpyruvate + Orthophosphate (R00199, EC 2.7.9.2). Catalysed by pyruvate, water dikinase: ppsA (HP15_2229).
3) Phosphoenolpyruvate => Oxaloacetate. Orthophosphate + Oxaloacetate <=> H2O + Phosphoenolpyruvate + CO2 (R00345, EC 4.1.1.31). Catalysed by phosphoenolpyruvate carboxylase: ppc (HP15_795).
  Alternative to steps 2-3: Pyruvate => Oxaloacetate. ATP + Pyruvate + HCO3- <=> ADP + Orthophosphate + Oxaloacetate (R00344, EC 6.4.1.1). Catalysed by pyruvate carboxylase subunit A: HP15_3934; pyruvate carboxylase subunit B: pycB (HP15_3935).
4) Oxaloacetate => (S)-Malate. Reaction R00342. No gene is listed for this step.
5) (S)-Malate <=> Fumarate. (S)-Malate <=> Fumarate + H2O (R01082, EC 4.2.1.2). Catalysed by fumarate hydratase, class I: HP15_1143; fumarate hydratase, class II: fumC1 (HP15_3132).
6) Fumarate <=> Succinate. Quinone + Succinate <=> Hydroquinone + Fumarate (R02164, EC 1.3.5.1). Catalysed by succinate dehydrogenase flavoprotein subunit: sdhA (HP15_1519); succinate dehydrogenase iron-sulfur subunit: HP15_1520; succinate dehydrogenase cytochrome b subunit: HP15_1517; succinate dehydrogenase membrane anchor subunit: HP15_1518.
7) Succinate => Succinyl-CoA. ATP + Succinate + CoA <=> ADP + Orthophosphate + Succinyl-CoA (R00405, EC 6.2.1.5). Catalysed by succinyl-CoA synthetase alpha subunit: HP15_1525; succinyl-CoA synthetase beta subunit: HP15_1524.
8) Succinyl-CoA => 2-Oxoglutarate. Reaction R01197. No gene is listed for this step.
9) 2-Oxoglutarate => Isocitrate. Isocitrate + NADP+ <=> 2-Oxoglutarate + CO2 + NADPH + H+ (R00267, EC 1.1.1.42). Catalysed by isocitrate dehydrogenase: HP15_3800, HP15_1636.
10) Isocitrate => cis-Aconitate. Isocitrate <=> cis-Aconitate + H2O (R01900, EC 4.2.1.3). Catalysed by aconitate hydratase: acnA (HP15_3433); aconitate hydratase 2 / 2-methylisocitrate dehydratase: HP15_2203.
11) cis-Aconitate => Citrate. Citrate <=> cis-Aconitate + H2O (R01325, EC 4.2.1.3). Catalysed by aconitate hydratase: acnA; aconitate hydratase 2 / 2-methylisocitrate dehydratase: HP15_2203.
12) Citrate => (3S)-Citryl-CoA. Reaction R01322. No gene is listed for this step.
13) (3S)-Citryl-CoA => Oxaloacetate + Acetyl-CoA. Reaction R00354. No gene is listed for this step.

Further reactions
  Acetyl-CoA => Malonyl-CoA. ATP + Acetyl-CoA + HCO3- <=> ADP + Orthophosphate + Malonyl-CoA (R00742, EC 6.4.1.2). Catalysed by acetyl-CoA carboxylase, biotin carboxylase subunit: HP15_3222; acetyl-CoA carboxylase carboxyl transferase subunit alpha: accA (HP15_1270); acetyl-CoA carboxylase carboxyl transferase subunit beta: HP15_1825; acetyl-CoA carboxylase biotin carboxyl carrier protein: HP15_3221.
  Acetoacetyl-CoA => Acetyl-CoA. 2 Acetyl-CoA <=> CoA + Acetoacetyl-CoA (R00238, EC 2.3.1.9). Catalysed by acetyl-CoA C-acetyltransferase: atoB (HP15_5), HP15_2423, HP15_3943, HP15_1009, phbA (HP15_2996), HP15_2344, HP15_1233.
  10-Formyltetrahydrofolate => 5,10-Methenyltetrahydrofolate. 5,10-Methenyltetrahydrofolate + H2O <=> 10-Formyltetrahydrofolate + H+ (R01655, EC 3.5.4.9). Catalysed by methylenetetrahydrofolate dehydrogenase (NADP+) / methenyltetrahydrofolate cyclohydrolase: HP15_2187.
  5,10-Methenyltetrahydrofolate => 5,10-Methylenetetrahydrofolate. 5,10-Methylenetetrahydrofolate + NADP+ <=> 5,10-Methenyltetrahydrofolate + NADPH (R01220, EC 1.5.1.5). Catalysed by methylenetetrahydrofolate dehydrogenase (NADP+) / methenyltetrahydrofolate cyclohydrolase: HP15_2187.
  5,10-Methylenetetrahydrofolate => 5-Methyltetrahydrofolate. 5-Methyltetrahydrofolate + NAD+ <=> 5,10-Methylenetetrahydrofolate + NADH + H+ (R07168, EC 1.5.1.54). Catalysed by methylenetetrahydrofolate reductase (NADH): metF (HP15_2917).
  Acetate => Acetyl-CoA. ATP + Acetate + CoA <=> AMP + Diphosphate + Acetyl-CoA (R00235, EC 6.2.1.1). Catalysed by acetyl-CoA synthetase: HP15_923, HP15_811.

This pathway is Carbon fixation pathways in prokaryotes - Marinobacter adhaerens.
KEGG pathway mad00720
Class: Metabolism > Energy metabolism

Modules complete in this genome
  Phosphate acetyltransferase-acetate kinase pathway, acetyl-CoA => acetate (M00579)
